Activation of the mRNA upon binding of the cap-binding complex and eIFs, and subsequent binding to 43S

Organism: Oryza sativa
Source: Plant Reactome R-OSA-1112963

Inferred computationally, by protein orthology, from the curated rice pathway; names of forms and residue numbers follow that pathway's proteins.

Developed by Gramene.org

Parent pathway: Cap-dependent translation initiation

Steps in order:

Reaction 1: Formation of the cap-binding eIF4F complex
Reaction: eIF4A subunits complex (name copied from entity in Homo sapiens) + Homologues of eIF4E + Homologues of eIF4G -> eIF4F (name copied from entity in Homo sapiens)
Location: cytosol
Where:
  eIF4A subunits complex (name copied from entity in Homo sapiens) = complex of 2 Homologues of eIF4A-I
  Homologues of eIF4A-I = any of Os02g0221300, Os02g0146600, Os06g0701100
  Homologues of eIF4E = any of Os10g0467600, LOC_Os01g73880.1
  Homologues of eIF4G = any of Os07g0555200, Os04g0499300, Os02g0611500, Os06g0520600, LOC_Os06g32730
  eIF4F (name copied from entity in Homo sapiens) = complex of eIF4A subunits complex (name copied from entity in Homo sapiens), Homologues of eIF4E, Homologues of eIF4G
Leads to: step 2

Reaction 2: eIF4F binds to mRNP
Reaction: eIF4F (name copied from entity in Homo sapiens) + mRNP (name copied from entity in Homo sapiens) -> eIF4F:mRNP (name copied from entity in Homo sapiens)
Location: cytosol
Where:
  mRNP (name copied from entity in Homo sapiens) = complex of mRNA, RNA-binding protein in RNP (ribonucleoprotein) complexes
  eIF4F:mRNP (name copied from entity in Homo sapiens) = complex of eIF4F (name copied from entity in Homo sapiens), mRNP (name copied from entity in Homo sapiens)

Participating genes (10): LOC_Os01g73880.1, LOC_Os06g32730, Os02g0146600, Os02g0221300, Os02g0611500, Os04g0499300, Os06g0520600, Os06g0701100, Os07g0555200, Os10g0467600